One subsystem of EMBL GEMs Niabella aurantiaca DSM 17617, a genome-scale metabolic model of Niabella aurantiaca DSM 17617: 7 reactions and 7 genes.
The model file names no subsystems; reactions are grouped by the subsystem or pathway that their identifiers have in BiGG, VMH, KEGG or MetaCyc, so a group may be only a fragment of its pathway.

1. Acetyl CoA C acyltransferase  decanoyl CoA, EC 2.3.1.16
   Acetyl-CoA + Decanoyl CoA <=> 3-Oxododecanoyl-CoA + CoA  (cytosol)
   Genes: WP_018627849.1

2. Acetyl CoA C acyltransferase  dodecanoyl CoA
   Acetyl-CoA + Dodecanoyl CoA n C120CoA <=> 3-Oxotetradecanoyl-CoA + CoA  (cytosol)
   Genes: WP_018627849.1

3. Acyl CoA dehydrogenase  2 methylbutnoyl CoA, EC 1.3.99.2
   O2 + 2 2-Methylbutanoyl-CoA => 2 H2O + 2 Trans-2-Methylbut-2-enoyl-CoA  (cytosol)
   Genes: WP_018627051.1 or WP_018630138.1

4. Acyl CoA dehydrogenase  decanoyl CoA, EC 1.1.1, 1.3.99.3
   NAD+ + Decanoyl CoA <=> Trans-Dec-2-enoyl-CoA + H+ + NADH  (cytosol)
   Genes: WP_018628891.1

5. Acyl CoA dehydrogenase  dodecanoyl CoA
   NAD+ + Dodecanoyl CoA n C120CoA <=> H+ + NADH + Trans Dodec 2 enoyl CoA  (cytosol)
   Genes: WP_018628891.1

6. 3 hydroxyacyl CoA dehydrogenase
   NAD+ + 3-Hydroxy-2-methylpropanoate => H+ + NADH + S Methylmalonate semialdehyde  (cytosol)
   Genes: WP_026309906.1

7. B-ketoacyl synthetase (n-C14:0), EC 2.3.1.41
   Acetyl-CoA + 17 H+ + 6 Malonyl-CoA + 12 NADPH => 6 CO2 + 7 CoA + 5 H2O + 12 NADP+ + Tetradecanoate (n-C14:0)  (cytosol)
   Genes: WP_018629099.1 and WP_018630486.1

Genes: WP_018627849.1, WP_018627051.1, WP_018630138.1, WP_018628891.1, WP_026309906.1, WP_018629099.1, WP_018630486.1

Subsystem: Lipids